Pathway: Riboflavin metabolism - Myxococcus landrumensis
KEGG pathway mlan00740
Organism: Myxococcus landrumensis (Prokaryotes > Bacteria > Myxococcota > Myxococcus)
The steps and any description are KEGG's general ones. This genome's genes are matched to them by orthology.
Only part of this genome's gene assignments is listed here.
Class: Metabolism > Metabolism of cofactors and vitamins

Reactions:
- GTP => 2,5-Diamino-6-(5-phospho-D-ribosylamino)pyrimidin-4(3H)-one. GTP + 4 H2O <=> Formate + 2,5-Diamino-6-(5-phospho-D-ribosylamino)pyrimidin-4(3H)-one + 2 Orthophosphate (R00425, EC 3.5.4.25). Catalysed by GTP cyclohydrolase II: ribA (JY572_07940); 3,4-dihydroxy 2-butanone 4-phosphate synthase / GTP cyclohydrolase II: ribB (JY572_04130).
- 2,5-Diamino-6-(5-phospho-D-ribosylamino)pyrimidin-4(3H)-one => 5-Amino-6-(5'-phosphoribosylamino)uracil. 2,5-Diamino-6-(5-phospho-D-ribosylamino)pyrimidin-4(3H)-one + H2O <=> 5-Amino-6-(5'-phosphoribosylamino)uracil + Ammonia (R03459, EC 3.5.4.26). Catalysed by diaminohydroxyphosphoribosylaminopyrimidine deaminase / 5-amino-6-(5-phosphoribosylamino)uracil reductase: ribD (JY572_00515).
- 5-Amino-6-(5'-phosphoribosylamino)uracil => 5-Amino-6-(5'-phospho-D-ribitylamino)uracil. 5-Amino-6-(5'-phospho-D-ribitylamino)uracil + NADP+ <=> 5-Amino-6-(5'-phosphoribosylamino)uracil + NADPH + H+ (R03458, EC 1.1.1.193). Catalysed by diaminohydroxyphosphoribosylaminopyrimidine deaminase / 5-amino-6-(5-phosphoribosylamino)uracil reductase: ribD.
- D-Ribulose 5-phosphate => L-3,4-Dihydroxybutan-2-one 4-phosphate. D-Ribulose 5-phosphate <=> L-3,4-Dihydroxybutan-2-one 4-phosphate + Formate (R07281, EC 4.1.99.12). Catalysed by 3,4-dihydroxy 2-butanone 4-phosphate synthase / GTP cyclohydrolase II: ribB.
- 5-Amino-6-(1-D-ribitylamino)uracil + L-3,4-Dihydroxybutan-2-one 4-phosphate => 6,7-Dimethyl-8-(D-ribityl)lumazine. 5-Amino-6-(1-D-ribitylamino)uracil + L-3,4-Dihydroxybutan-2-one 4-phosphate <=> 6,7-Dimethyl-8-(D-ribityl)lumazine + 2 H2O + Orthophosphate (R04457, EC 2.5.1.78). Catalysed by 6,7-dimethyl-8-ribityllumazine synthase: ribE (JY572_00525).
